Organism: Origma solitaria. Proteins placed by automatic annotation (unreviewed entries).

Member: trimethyllysine dioxygenase (EC 1.14.11.8). Genes: Tmlhe (ORISOL_R10073, A0A7K6CY95)
  N(6),N(6),N(6)-trimethyl-L-lysine + 2-oxoglutarate + O2 = (3S)-3-hydroxy-N(6),N(6),N(6)-trimethyl-L-lysine + succinate + CO2 [RHEA:14181]
Member: gamma-butyrobetaine dioxygenase (EC 1.14.11.1). Genes: Bbox1 (ORISOL_R11376, A0A7K6D761)
  4-(trimethylamino)butanoate + 2-oxoglutarate + O2 = carnitine + succinate + CO2 [RHEA:24028]

Pathway: carnitine biosynthesis (amine and polyamine biosynthesis) in Origma solitaria.
